A KEGG organism pathway
Organism: Hyla sarda (Sardinian treefrog) (Eukaryotes > Animals > Amphibians > Anura)
Genes are placed on KEGG's reference pathway by orthology. The organism may not use every step.
Only part of this genome's gene assignments is listed here.

Interactions and regulation (reference wiring, genes placed by orthology):
  Key: -> activation, -| inhibition, => induced expression, =| repressed expression, --- binding, -+- dissociation, ..> indirect effect, -/- lost interaction, ... state change.
  VAMP2/130367605 [VAMP2] -> STX1A
  VAMP4 -> STX1A
  VAMP4 -> the complex of STX16 + STX6
  YKT6 -> 130295818 [STX7]
  BET1/BET1L -> the complex of SEC22B + GOSR2 + STX5
  SEC22B -> the complex of BNIP1 + USE1

Genes:
  STX1A (130356726): syntaxin 1A [K04560]
  130295818: syntaxin 7 [K08488]
  STX16 (130296656): syntaxin 16 [K08489]
  STX5 (130277167): syntaxin 5 [K08490]
  GOSR1 (130356942): Golgi SNAP receptor complex member 1 [K08495]
  GOSR2 (130296785): Golgi SNAP receptor complex member 2 [K08496]
  BNIP1 (130369501): protein transport protein SEC20 [K08497]
  STX6 (130282951): syntaxin 6 [K08498]
  BET1 (130272503): blocked early in transport 1 [K08504]
  BET1L (130276860): blocked early in transport 1 [K08504]
  USE1 (130269240): unconventional SNARE in the endoplasmic reticulum protein 1 [K08507]
  VAMP4 (130275369): vesicle-associated membrane protein 4 [K08513]
  VAMP7 (130291275): vesicle-associated membrane protein 7 [K08515]
  YKT6 (130368035): synaptobrevin homolog YKT6 [K08516]
  SEC22B (130277396): vesicle transport protein SEC22 [K08517]
  130367605: vesicle-associated membrane protein 2 [K13504]
  VAMP2 (130367607): vesicle-associated membrane protein 2 [K13504]

The pathway described above: SNARE interactions in vesicular transport - Hyla sarda (Sardinian treefrog)
KEGG pathway hsq04130
Class: Genetic Information Processing > Folding, sorting and degradation
